Organism: Pseudomonas prosekii. Proteins placed by automatic annotation (unreviewed entries).

Sub-pathway: 3-deoxy-D-manno-octulosonate from D-ribulose 5-phosphate
Step 2 of 3: 3-deoxy-8-phosphooctulonate synthase (EC 2.5.1.55). Genes: kdsA (CS078_11905, A0A3L8CP42)
  D-arabinose 5-phosphate + phosphoenolpyruvate + H2O = 3-deoxy-alpha-D-manno-2-octulosonate-8-phosphate + phosphate [RHEA:14053]

Pathway: 3-deoxy-D-manno-octulosonate biosynthesis (carbohydrate biosynthesis) in Pseudomonas prosekii.
